EMBL GEMs Chryseobacterium zeae DSM 27623: Lipopolysaccharide Biosynthesis / Recycling
Organism: Chryseobacterium zeae DSM 27623
18 reactions and 15 genes.
The model file names no subsystems; reactions are grouped by the subsystem or pathway that their identifiers have in BiGG, VMH, KEGG or MetaCyc, so a group may be only a fragment of its pathway.

1. 3-deoxy -D-manno-octulosonic -acid 8-phosphate synthase, EC 2.5.1.55
   D-Arabinose 5-phosphate + H2O + Phosphoenolpyruvate → 3-Deoxy-D-manno-octulosonate 8-phosphate + Phosphate  (cytosol)
   Genes: WP_074233239.1

2. 3-deoxy-manno-octulosonate-8-phosphatase, EC 3.1.3.45
   H2O + 3-Deoxy-D-manno-octulosonate 8-phosphate → 3-Deoxy-D-manno-2-octulosonate + Phosphate  (cytosol)
   Genes: WP_074236066.1

3. 3-deoxy-manno-octulosonate cytidylyltransferase, EC 2.7.7.38
   CTP + 3-Deoxy-D-manno-2-octulosonate → CMP-3-deoxy-D-manno-octulosonate + Diphosphate  (cytosol)
   Genes: WP_074234087.1

4. 3-deoxy-D-manno-octulosonic acid transferase, EC 2.4.99.12
   CMP-3-deoxy-D-manno-octulosonate + 2,3,2'3'-Tetrakis(beta-hydroxymyristoyl)-D-glucosaminyl-1,6-beta-D-glucosamine 1,4'-bisphosphate → CMP + H+ + KDO-lipid IV(A)  (cytosol)
   Genes: WP_074236948.1

5. 3-deoxy-D-manno-octulosonic acid transferase, EC 2.4.99.13
   CMP-3-deoxy-D-manno-octulosonate + KDO-lipid IV(A) → CMP + H+ + KDO(2)-lipid IV(A)  (cytosol)
   Genes: WP_074236948.1

6. Endotoxin Synthesis (lauroyl transferase), EC 2.3.1.241
   Dodecanoyl-ACP (n-C12:0ACP) + KDO(2)-lipid IV(A) → Acyl carrier protein + KDO(2)-lipid IV(A) with laurate  (cytosol)
   Genes: WP_074233998.1

7. UDP-N-acetylglucosamine acyltransferase, EC 2.3.1.129
   (R)-3-Hydroxytetradecanoyl-[acyl-carrier protein] + UDP-N-acetyl-D-glucosamine ⇌ Acyl carrier protein + UDP-3-O-(3-hydroxytetradecanoyl)-N-acetylglucosamine  (cytosol)
   Genes: WP_074233355.1 or (WP_002976354.1 and WP_074233355.1)

8. UDP-3-O-acetylglucosamine deacetylase, EC 3.5.1.108
   H2O + UDP-3-O-(3-hydroxytetradecanoyl)-N-acetylglucosamine → Acetate + UDP-3-O-(3-hydroxytetradecanoyl)-D-glucosamine  (cytosol)
   Genes: WP_074233354.1

9. UDP-3-O-(3-hydroxymyristoyl)glucosamine acyltransferase, EC 2.3.1.191
   (R)-3-Hydroxytetradecanoyl-[acyl-carrier protein] + UDP-3-O-(3-hydroxytetradecanoyl)-D-glucosamine → Acyl carrier protein + H+ + UDP-2,3-bis(3-hydroxytetradecanoyl)glucosamine  (cytosol)
   Genes: WP_074233353.1

10. Lipid A disaccaride synthase, EC 2.4.1.182
   2,3-Bis(3-hydroxytetradecanoyl)-beta-D-glucosaminyl 1-phosphate + UDP-2,3-bis(3-hydroxytetradecanoyl)glucosamine → H+ + Lipid A Disaccharide + UDP  (cytosol)
   Genes: WP_074237001.1

11. Tetraacyldisaccharide 4'kinase, EC 2.7.1.130
   ATP + Lipid A Disaccharide → ADP + H+ + 2,3,2'3'-Tetrakis(beta-hydroxymyristoyl)-D-glucosaminyl-1,6-beta-D-glucosamine 1,4'-bisphosphate  (cytosol)
   Genes: WP_074236439.1

12. UDP-sugar hydrolase, EC 3.6.1.54
   H2O + UDP-2,3-bis(3-hydroxytetradecanoyl)glucosamine → 2 H+ + 2,3-Bis(3-hydroxytetradecanoyl)-beta-D-glucosaminyl 1-phosphate + UMP  (cytosol)
   Genes: WP_074233197.1 or WP_074236929.1

13. Endotoxin Synthesis (myristoyl transferase), EC 2.3.1.243
   KDO(2)-lipid IV(A) with laurate + Myristoyl-ACP (n-C14:0ACP) → Acyl carrier protein + KDO(2)-lipid (A)  (cytosol)

14. Lipid A transport via ABC system (periplasm)
   ATP [cytosol] + H2O [cytosol] + KDO(2)-lipid (A) [cytosol] → ADP [cytosol] + H+ [cytosol] + Phosphate [cytosol] + KDO(2)-lipid (A) [periplasm]
   Genes: WP_074236143.1 or WP_074236809.1

15. Phosphoethanolamine transferase (c-C16:1)
   KDO(2)-lipid (A) + Phosphatidylethanolamine (dihexadec-9enoyl, n-C16:1) → 1,2-Diacyl-sn-glycerol (dihexadec-9-enoyl, n-C16:1) + Phosphoethanolamine KDO(2)-lipid (A)  (periplasm)

16. Phosphoethanolamine lipid A transport via ABC system (periplasm to extracellular)
   ATP [cytosol] + H2O [cytosol] + Phosphoethanolamine KDO(2)-lipid (A) [periplasm] → ADP [cytosol] + H+ [cytosol] + Phosphate [cytosol] + Phosphoethanolamine KDO(2)-lipid (A) [extracellular space]

17. Phosphoethanolamine lipid A transport via vector (periplasm to extracellular)
   Phosphoethanolamine KDO(2)-lipid (A) [periplasm] → Phosphoethanolamine KDO(2)-lipid (A) [extracellular space]

18. Phosphoethanolamine transferase (c-C16:1)
   KDO(2)-lipid (A) + Phosphatidylethanolamine (dioctadec-11-enoyl, n-C18:1) → 1,2-Diacyl-sn-glycerol (dioctadec-11-enoyl, n-C18:1) + Phosphoethanolamine KDO(2)-lipid (A)  (periplasm)

Genes: WP_074233998.1, WP_074234087.1, WP_074236066.1, WP_074233239.1, WP_074236143.1, WP_074236809.1, WP_074237001.1, WP_074236948.1, WP_074236439.1, WP_074233353.1, WP_074233355.1, WP_002976354.1, WP_074233354.1, WP_074233197.1, WP_074236929.1